# Cyanoamino acid metabolism - Halosimplex pelagicum
KEGG pathway hpel00460
Organism: Halosimplex pelagicum (Prokaryotes > Archaea > Methanobacteriota > Halosimplex)
The steps and any description are KEGG's general ones. This genome's genes are matched to them by orthology.
Class: Metabolism > Metabolism of other amino acids

Reactions
L-Asparagine => L-Aspartate. L-Asparagine + H2O <=> L-Aspartate + Ammonia (R00485, EC 3.5.1.1). Catalysed by L-asparaginase / beta-aspartyl-peptidase: HZS54_01390.
Dhurrin => (S)-4-Hydroxymandelonitrile. Dhurrin + H2O <=> (S)-4-Hydroxymandelonitrile + beta-D-Glucose (R10035, EC 3.2.1.21). Catalysed by beta-glucosidase: HZS54_07195, HZS54_17355, HZS54_25055.
Glycine <=> L-Serine. 5,10-Methylenetetrahydrofolate + Glycine + H2O <=> Tetrahydrofolate + L-Serine (R00945, EC 2.1.2.1). Catalysed by glycine hydroxymethyltransferase: HZS54_21860.
Prunasin => Mandelonitrile. Prunasin + H2O <=> Mandelonitrile + D-Glucose (R02558, EC 3.2.1.21). Catalysed by beta-glucosidase: HZS54_07195, HZS54_17355, HZS54_25055.
Amygdalin => Prunasin. Prunasin + D-Glucose <=> Amygdalin + H2O (R02985, EC 3.2.1.21). Catalysed by beta-glucosidase: HZS54_07195, HZS54_17355, HZS54_25055.
Lotaustralin => (2R)-2-Hydroxy-2-methylbutanenitrile. Lotaustralin + H2O <=> (2R)-2-Hydroxy-2-methylbutanenitrile + beta-D-Glucose (R10039, EC 3.2.1.21). Catalysed by beta-glucosidase: HZS54_07195, HZS54_17355, HZS54_25055.
Linamarin => Acetone cyanohydrin. Linamarin + H2O <=> Acetone cyanohydrin + beta-D-Glucose (R10040, EC 3.2.1.21). Catalysed by beta-glucosidase: HZS54_07195, HZS54_17355, HZS54_25055.
